Organism: Chthoniobacter flavus Ellin428. Proteins placed by automatic annotation (unreviewed entries).

Sub-pathway: isocitrate from oxaloacetate
Step 1 of 2: citrate synthase (unknown stereospecificity) (EC 2.3.3.16); citrate (Si)-synthase (EC 2.3.3.1); 2-methylcitrate synthase (EC 2.3.3.5). Genes: CfE428DRAFT_1896 (B4CZ08), CfE428DRAFT_5045 (B4D805)
  oxaloacetate + acetyl-CoA + H2O = citrate + CoA + H(+) [RHEA:16845]
  propanoyl-CoA + oxaloacetate + H2O = (2S,3S)-2-methylcitrate + CoA + H(+) [RHEA:23780]
Step 2 of 2: aconitate hydratase (EC 4.2.1.3). Genes: CfE428DRAFT_1607 (B4CWZ4)
  citrate = D-threo-isocitrate [RHEA:10336]

Sub-pathway: succinate from succinyl-CoA (ligase route)
Step 1 of 1: succinate--CoA ligase (ADP-forming) (EC 6.2.1.5); succinate--CoA ligase (GDP-forming) (EC 6.2.1.4). Genes: sucC (CfE428DRAFT_4128, B4D5D9)
  succinate + ATP + CoA = succinyl-CoA + ADP + phosphate [RHEA:17661]
  GTP + succinate + CoA = succinyl-CoA + GDP + phosphate [RHEA:22120]

Pathway: tricarboxylic acid cycle (carbohydrate metabolism) in Chthoniobacter flavus Ellin428.
